Pathway: Exopolysaccharide biosynthesis - Mycolicibacterium crocinum
KEGG pathway mcro00543
Organism: Mycolicibacterium crocinum (Prokaryotes > Bacteria > Actinomycetota > Mycolicibacterium)
Genes are placed on KEGG's reference pathway by orthology. The organism may not use every step.
Class: Metabolism > Glycan biosynthesis and metabolism

Extracellular polysaccharides or exopolysaccharides (EPS) are diverse macromolecules synthesized by microorganisms and secreted into the surrounding environment. Major parts of biofilms for bacterial communities are formed by exopolysaccharides, such as colonic acid, alginate, Psl polysaccharide, poly-N-acetyl-glucosamine and vibrio polysaccharide. Other examples of EPSs include amylovoran and stewartan in plant-pathogenic bacteria, as well as industrially used xanthan.

Genes
- MI149_22340: undecaprenyl/decaprenyl-phosphate alpha-N-acetylglucosaminyl 1-phosphate transferase [K02851; EC 2.7.8.33, 2.7.8.35]
- cysE (MI149_27815): serine O-acetyltransferase [K00640; EC 2.3.1.30]
